Glycerophospholipid metabolism in Saccharomonospora marina XMU15

Class: Membrane lipid metabolism. Proteins placed by automatic annotation (unreviewed entries).

Member: glycerol-3-phosphate dehydrogenase [NAD(P)(+)] (EC 1.1.1.94); glycerol-3-phosphate dehydrogenase (NAD(+)) (EC 1.1.1.8). Genes: gpsA (SacmaDRAFT_1288, H5WYH6)
  sn-glycerol 3-phosphate + NAD(+) = dihydroxyacetone phosphate + NADH + H(+) [RHEA:11092]
  sn-glycerol 3-phosphate + NADP(+) = dihydroxyacetone phosphate + NADPH + H(+) [RHEA:11096]
